Apoptosis - fly - Venturia canescens
KEGG pathway vcan04214
Organism: Venturia canescens (Eukaryotes > Animals > Insects > Hymenoptera)
The steps and any description are KEGG's general ones. This genome's genes are matched to them by orthology.
Class: Cellular Processes > Cell growth and death

Apoptosis, or programmed cell death, is a critical factor in homeostasis in all multicellular organisms, playing a crucial role in removing excess unwanted cells without stimulation of an immune response. Caspases are the central components of the apoptotic response. In Drosophila, Dark promotes activation of the initiator caspase Dronc. Drosophila inhibitor of apoptosis protein 1 (DIAP1) inhibits Dronc and the effector caspases Drice and Dcp-1. RHG family proteins such as Rpr, Hid, Grim, Sickle, and Jafrac-2 promote cell death, in part by disrupting DIAP1's ability to inhibit caspase activity. Proapoptotic proteins such as caspases and RHG proteins are regulated through multiple pathways. The Drosophila steroid hormone ecdysone mediates cell death by controling the up-regulation of a number of proapoptotic genes. Cytotoxic stress such as DNA damage can activate P53, which in turn induces the expression of RHG genes. Eiger can initiate cell death through an IAP-sensitive cell death pathway via JNK signaling. Hid, a member of the RHG family, is negatively regulated by the epidermal growth factor (EGF) receptor-dependent survival signaling and positively regulated by the tumor suppressors Hippo, Salvador, and Warts.

## Interactions and regulation (reference wiring, genes placed by orthology)
* Ecr induces expression of Eip74EF, 122407506 [BR-C] and Eip93F.
* Eip93F induces expression of 122408198 [CASP7]/122417567 [CASP7].
* 122407506 [BR-C] induces expression of 122408198 [CASP7]/122417567 [CASP7].
* Eip74EF induces expression of 122408198 [CASP7]/122417567 [CASP7].
* 122411176 [BUFFY] inhibits Drp1.
* Dredd activates 122408198 [CASP7]/122417567 [CASP7].
* 122408198 [CASP7]/122417567 [CASP7] inhibits bic, 122413789 [LMNB], eIF5 and Parp1.
* Egfr activates Ras85D.
* Ras85D activates Raf.
* Raf activates rl.
* Traf4 activates Ask1.
* Ask1 indirectly activates bsk.
* bsk activates Jra by phosphorylation.
* Jra induces expression of 122411814 [DUSP10].
* 122411814 [DUSP10] inhibits bsk.
* Traf6 activates 122414246 [MAP3K7].
* 122414246 [MAP3K7] activates 122410864 [MAP2K7] by phosphorylation.
* 122410864 [MAP2K7] activates bsk by phosphorylation.

## Genes
* Ecr (122408181): ecdysone receptor-like isoform X1 [K14034]
* Eip74EF (122410529): ecdysone-induced protein 74EF isoform X1 [K09428]
* 122407506: broad-complex core protein-like isoform X1 [K02174]
* Eip93F (122405694): mushroom body large-type Kenyon cell-specific protein 1 [K20015]
* 122408198: caspase-1-like [K04397; EC 3.4.22.60]
* 122417567: caspase-1-like isoform X1 [K04397; EC 3.4.22.60]
* 122411176: bcl-2-related ovarian killer protein-like [K20017]
* Drp1 (122413910): dynamin-1-like protein [K17065; EC 3.6.5.5]
* Marf (122407638): transmembrane GTPase Marf isoform X1 [K06030; EC 3.6.5.-]
* 122406460: cytochrome c-1-like [K08738]
* CytC (122410577): cytochrome c [K08738]
* Tspo (122415240): tryptophan-rich sensory protein [K05770]
* AIF (122405971): apoptosis-inducing factor 1, mitochondrial [K04727; EC 1.-.-.-]
* Miro (122406811): mitochondrial Rho GTPase isoform X1 [K07870; EC 3.6.5.-]
* Bruce (122410054): baculoviral IAP repeat-containing protein 6 isoform X1 [K10586; EC 2.3.2.23]
* 122407842: peroxiredoxin-2-like [K03386; EC 1.11.1.24]
* crc (122409748): activating transcription factor of chaperone isoform X1 [K04374]
* HtrA2 (122410180): serine protease HTRA2, mitochondrial isoform X1 [K08669; EC 3.4.21.108]
* Dredd (122411806): caspase-8 [K04398; EC 3.4.22.61]
* bic (122409394): transcription factor BTF3 homolog 4 [K01527]
* eIF5 (122415542): eukaryotic translation initiation factor 5 [K03262]
* 122413789: lamin Dm0-like isoform X1 [K07611]
* Parp1 (122417318): poly [ADP-ribose] polymerase [K24070; EC 2.4.2.30]
* Egfr (122412601): epidermal growth factor receptor isoform X1 [K04361; EC 2.7.10.1]
* Ras85D (122413172): ras-like protein 1 [K07827]
* Raf (122411710): raf homolog serine/threonine-protein kinase Raf [K04365; EC 2.7.11.1]
* rl (122408774): mitogen-activated protein kinase 1 isoform X1 [K04371; EC 2.7.11.24]
* hpo (122409092): serine/threonine-protein kinase 3 isoform X1 [K04412]
* 122409442: scaffold protein salvador isoform X1 [K16686]
* wts (122417184): serine/threonine-protein kinase Warts-like [K08791; EC 2.7.11.1]
* Traf4 (122414993): TNF receptor-associated factor 4 isoform X1 [K09848]
* Ask1 (122410990): mitogen-activated protein kinase kinase kinase 15 isoform X1 [K04426; EC 2.7.11.25]
* Traf6 (122405899): TNF receptor-associated factor 6 isoform X1 [K03175; EC 2.3.2.27]
* 122414246: mitogen-activated protein kinase kinase kinase 7-like [K04427; EC 2.7.11.25]
* 122410864: serine/threonine-protein kinase 10-like [K04431; EC 2.7.12.2]
* bsk (122411239): stress-activated protein kinase JNK [K04440; EC 2.7.11.24]
* Jra (122415950): transcription factor AP-1 [K04448]
* 122411814: uncharacterized protein LOC122411814 [K20216; EC 3.1.3.16, 3.1.3.48]
* tefu (122412701): serine-protein kinase ATM [K04728; EC 2.7.11.1]
* mei-41 (122413366): serine/threonine-protein kinase ATR isoform X1 [K06640; EC 2.7.11.1]

## Compounds on the reference map, across all species
Ecdysone

## Related pathways
* Hippo signaling pathway - fly
